Organism: Mesonia phycicola. Proteins placed by automatic annotation (unreviewed entries).

Member: lipid IVA 3-deoxy-D-manno-octulosonic acid transferase (EC 2.4.99.12). Genes: SAMN04488096_107130 (A0A1M6G4K6)
  lipid IVA (E. coli) + CMP-3-deoxy-beta-D-manno-octulosonate = alpha-Kdo-(2->6)-lipid IVA (E. coli) + CMP + H(+) [RHEA:28066]

Pathway: LPS core biosynthesis (bacterial outer membrane biogenesis) in Mesonia phycicola.
